# Phosphonate and phosphinate metabolism - Momordica charantia (bitter melon)
KEGG pathway mcha00440
Organism: Momordica charantia (bitter melon) (Eukaryotes > Plants > Eudicots > Cucumber family)
Projected from a reference pathway through KEGG orthologs, so not all of it need apply to this organism.
Class: Metabolism > Metabolism of other amino acids

[Reactions]
* 2-Aminoethylphosphonate => CMP-2-aminoethylphosphonate. CTP + 2-Aminoethylphosphonate <=> Diphosphate + CMP-2-aminoethylphosphonate (R04247, EC 2.7.7.14). Catalysed by ethanolamine-phosphate cytidylyltransferase: 111007046, PECT1 (111024012).
* CMP-2-aminoethylphosphonate => Diacylglyceryl-2-aminoethylphosphonate. CMP-2-aminoethylphosphonate + 1,2-Diacyl-sn-glycerol <=> CMP + Diacylglyceryl-2-aminoethylphosphonate (R04920, EC 2.7.8.1). Catalysed by ethanolaminephosphotransferase: 111015624, 111017563.
* N-Trimethyl-2-aminoethylphosphonate => CMP-N-trimethyl-2-aminoethylphosphonate. CTP + N-Trimethyl-2-aminoethylphosphonate <=> Diphosphate + CMP-N-trimethyl-2-aminoethylphosphonate (R02590, EC 2.7.7.15). Catalysed by choline-phosphate cytidylyltransferase: 111006849.
